Pathway: Nicotinate and nicotinamide metabolism - Microbulbifer aggregans
KEGG pathway micc00760
Organism: Microbulbifer aggregans (Prokaryotes > Bacteria > other Gammaproteobacteria > Microbulbifer)
Derived from the reference map by orthology, which does not show that the pathway is active here.
Class: Metabolism > Metabolism of cofactors and vitamins

## NAD biosynthesis, aspartate => quinolinate => NAD (module M00115, complete in this genome)
(1) L-Aspartate => Iminoaspartate. L-Aspartate + Oxygen <=> Iminoaspartate + Hydrogen peroxide (R00481, EC 1.4.3.16). Catalysed by L-aspartate oxidase: nadB (AUP74_03107).
(2) Iminoaspartate => Quinolinate. Quinolinate + 2 H2O + Orthophosphate <=> Iminoaspartate + Glycerone phosphate (R04292, EC 2.5.1.72). Catalysed by quinolinate synthase: nadA (AUP74_00176).
(3) Quinolinate => Nicotinate D-ribonucleotide. Nicotinate D-ribonucleotide + Diphosphate + CO2 <=> Quinolinate + 5-Phospho-alpha-D-ribose 1-diphosphate (R03348, EC 2.4.2.19). Catalysed by nicotinate-nucleotide pyrophosphorylase (carboxylating): nadC (AUP74_01922).
(4) Nicotinate D-ribonucleotide <=> Deamino-NAD+. ATP + Nicotinate D-ribonucleotide <=> Diphosphate + Deamino-NAD+ (R03005, EC 2.7.7.18). Catalysed by nicotinate-nucleotide adenylyltransferase: nadD (AUP74_01702).
(5) Deamino-NAD+ => NAD+. ATP + Deamino-NAD+ + L-Glutamine + H2O <=> AMP + Diphosphate + NAD+ + L-Glutamate (R00257, EC 6.3.5.1). Catalysed by NAD+ synthase (glutamine-hydrolysing): nadE (AUP74_01448).

## Further reactions
  Maleamate => Maleic acid. Maleic acid + Ammonia <=> Maleamate + H2O (R03540, EC 3.5.1.107). Catalysed by maleamate amidohydrolase: nicF_2 (AUP74_02925), nicF_1 (AUP74_02905).
  Maleic acid <=> Fumarate (R01087, EC 5.2.1.1). Catalysed by maleate isomerase: maiA_1 (AUP74_02921), maiA_2 (AUP74_02923).
  Succinate semialdehyde => Succinate. Succinate semialdehyde + NAD+ + H2O <=> Succinate + NADH + H+ (R00713, EC 1.2.1.16). Catalysed by succinate-semialdehyde dehydrogenase / glutarate-semialdehyde dehydrogenase: davD_1 (AUP74_01856), gabD (AUP74_00558).
  Succinate semialdehyde => Succinate. Succinate semialdehyde + NADP+ + H2O <=> Succinate + NADPH + H+ (R00714, EC 1.2.1.16, 1.2.1.79). Catalysed by succinate-semialdehyde dehydrogenase / glutarate-semialdehyde dehydrogenase: davD_1, gabD.
  Nicotinate D-ribonucleotide => Nicotinate D-ribonucleoside. Nicotinate D-ribonucleotide + H2O <=> Nicotinate D-ribonucleoside + Orthophosphate (R03346, EC 3.1.3.5). Catalysed by 5'-nucleotidase: AUP74_02611.
  Deamino-NAD+ => Nicotinate D-ribonucleotide. Deamino-NAD+ + H2O <=> AMP + Nicotinate D-ribonucleotide (R03004, EC 3.6.1.22, 3.6.1.9). Catalysed by NAD+ diphosphatase: nudC (AUP74_02273); nucleoside triphosphate diphosphatase: mazG (AUP74_03088).
  NAD+ => Nicotinamide D-ribonucleotide. NAD+ + H2O <=> AMP + Nicotinamide D-ribonucleotide (R00103, EC 3.6.1.22, 3.6.1.9). Catalysed by NAD+ diphosphatase: nudC; nucleoside triphosphate diphosphatase: mazG.
  Nicotinamide D-ribonucleotide <=> NAD+. ATP + Nicotinamide D-ribonucleotide <=> Diphosphate + NAD+ (R00137, EC 2.7.7.18). Catalysed by nicotinate-nucleotide adenylyltransferase: nadD.
  NAD+ => NADP+. ATP + NAD+ <=> ADP + NADP+ (R00104, EC 2.7.1.23). Catalysed by NAD+ kinase: ppnK (AUP74_02360).
  NAD+ <=> NADP+. NADPH + NAD+ <=> NADP+ + NADH (R00112, EC 1.6.1.1). Catalysed by NAD(P) transhydrogenase: sthA (AUP74_02411).
  NAD+ => Nicotinamide. NAD+ + Histone N6-acetyl-L-lysine + H2O <=> Nicotinamide + Histone-L-lysine + O-Acetyl-ADP-ribose + H+ (R10633, EC 2.3.1.286). Catalysed by NAD-dependent protein deacetylase/lipoamidase: cobB_1 (AUP74_00378).
  NAD+ => Nicotinamide. NAD+ + Protein N6-acetyl-L-lysine + H2O <=> Nicotinamide + Protein lysine + O-Acetyl-ADP-ribose + H+ (R10634, EC 2.3.1.286). Catalysed by NAD-dependent protein deacetylase/lipoamidase: cobB_1.
  NAD+ <=> NADP+. NADPH + NAD+ + H+ <=> NADP+ + NADH + H+ (R13176, EC 7.1.1.1). Catalysed by proton-translocating NAD(P)+ transhydrogenase subunit alpha: pntA (AUP74_01623); proton-translocating NAD(P)+ transhydrogenase subunit beta: pntB (AUP74_01624).
  Nicotinamide D-ribonucleotide <=> Nicotinamide. Nicotinamide D-ribonucleotide + Diphosphate <=> Nicotinamide + 5-Phospho-alpha-D-ribose 1-diphosphate (R01271, EC 2.4.2.12). Catalysed by nicotinamide phosphoribosyltransferase: AUP74_01001.
  Nicotinamide D-ribonucleotide => Nicotinate D-ribonucleotide. Nicotinamide D-ribonucleotide + H2O <=> Nicotinate D-ribonucleotide + Ammonia (R02322, EC 3.5.1.42). Catalysed by nicotinamide-nucleotide amidase: pncC (AUP74_02065).
  Nicotinamide D-ribonucleotide => Nicotinamide-beta-riboside. Nicotinamide D-ribonucleotide + H2O <=> Nicotinamide-beta-riboside + Orthophosphate (R02323, EC 3.1.3.5). Catalysed by 5'-nucleotidase: AUP74_02611.

## Modules complete in this genome
  NAD biosynthesis, aspartate => quinolinate => NAD (M00115)
